Nucleotide excision repair - Gottschalkiaceae bacterium SANA
KEGG pathway gbx03420
Organism: Gottschalkiaceae bacterium SANA (Prokaryotes > Bacteria > other Bacillota > unclassified Gottschalkiaceae)
Projected from a reference pathway through KEGG orthologs, so not all of it need apply to this organism.
Only part of this genome's gene assignments is listed here.
Class: Genetic Information Processing > Replication and repair

Nucleotide excision repair (NER) is a mechanism to recognize and repair bulky DNA damage caused by compounds, environmental carcinogens, and exposure to UV-light. In humans hereditary defects in the NER pathway are linked to at least three diseases: xeroderma pigmentosum (XP), Cockayne syndrome (CS), and trichothiodystrophy (TTD). The repair of damaged DNA involves at least 30 polypeptides within two different sub-pathways of NER known as transcription-coupled repair (TCR-NER) and global genome repair (GGR-NER). TCR refers to the expedited repair of lesions located in the actively transcribed strand of genes by RNA polymerase II (RNAP II). In GGR-NER the first step of damage recognition involves XPC-hHR23B complex together with XPE complex (in prokaryotes, uvrAB complex). The following steps of GGR-NER and TCR-NER are similar.

## Genes
ligA (SANA_20630): DNA ligase (NAD+) [K01972; EC 6.5.1.2]
polA (SANA_12340): DNA polymerase I [K02335; EC 2.7.7.7]
SANA_09880: AAA family ATPase [K03657; EC 5.6.2.4]
uvrB (SANA_13460): excinuclease ABC subunit B [K03702]
uvrC (SANA_13530): excinuclease ABC subunit C [K03703]
mfd (SANA_24160): transcription-repair coupling factor (superfamily II helicase) [K03723; EC 5.6.2.4]
